L-threonine biosynthesis in Microbacterium testaceum

Class: Amino-acid biosynthesis. Proteins placed by automatic annotation (unreviewed entries).

Sub-pathway: L-threonine from L-aspartate
Step 1 of 5: aspartate kinase (EC 2.7.2.4). Genes: DC432_12910 (A0A2T7W5L7), MTE01_11370 (A0A4Y3QJA7)
  L-aspartate + ATP = 4-phospho-L-aspartate + ADP [RHEA:23776]
Step 2 of 5: aspartate-semialdehyde dehydrogenase (EC 1.2.1.11). Genes: asd (DC432_12900, A0A2T7W8E4), asd (MTE01_11340, A0A4Y3QJU1)
  L-aspartate 4-semialdehyde + phosphate + NADP(+) = 4-phospho-L-aspartate + NADPH + H(+) [RHEA:24284]
Step 3 of 5: homoserine dehydrogenase (EC 1.1.1.3). Genes: DC432_13275 (A0A2T7W716), thrA (MTE01_04970, A0A4Y3QHC5)
  L-homoserine + NAD(+) = L-aspartate 4-semialdehyde + NADH + H(+) [RHEA:15757]
  L-homoserine + NADP(+) = L-aspartate 4-semialdehyde + NADPH + H(+) [RHEA:15761]
Step 4 of 5: homoserine kinase (EC 2.7.1.39). Genes: thrB (DC432_13285, A0A2T7W7M6), thrB (MTE01_04990, A0A4Y3QHB2)
  L-homoserine + ATP = O-phospho-L-homoserine + ADP + H(+) [RHEA:13985]
Step 5 of 5: threonine synthase (EC 4.2.3.1). Genes: DC432_13280 (A0A2T7W413), MTE01_04980 (A0A4Y3QIQ6)
  O-phospho-L-homoserine + H2O = L-threonine + phosphate [RHEA:10840]
